GNAT1: predicted functional interactions
Reactome functional interaction network. Organism: Homo sapiens.

GNAT1 has a predicted functional interaction (classifier score) with GNA13 (0.88), GNA14 (0.93), PLCB2 (0.88), PLCH1 (0.88), PLCH2 (0.88), RGS16 (0.88), RGS18 (0.88).